A KEGG organism pathway
Organism: Kroppenstedtia eburnea (Prokaryotes > Bacteria > Bacilli > Kroppenstedtia)
Genes are placed on KEGG's reference pathway by orthology. The organism may not use every step.

Genes
  GXN75_03535: MBOAT family protein [K19294]
  cysE (GXN75_01165): serine O-acetyltransferase [K00640; EC 2.3.1.30]

Name of this pathway: Exopolysaccharide biosynthesis - Kroppenstedtia eburnea
KEGG pathway keb00543
Class: Metabolism > Glycan biosynthesis and metabolism

Extracellular polysaccharides or exopolysaccharides (EPS) are diverse macromolecules synthesized by microorganisms and secreted into the surrounding environment. Major parts of biofilms for bacterial communities are formed by exopolysaccharides, such as colonic acid, alginate, Psl polysaccharide, poly-N-acetyl-glucosamine and vibrio polysaccharide. Other examples of EPSs include amylovoran and stewartan in plant-pathogenic bacteria, as well as industrially used xanthan.
